Multi-process regulation > Programmed Cell Death (PCD) system > CPR5-CKI signalling pathway > cyclin-dependent kinase inhibitor (SIM)
Glycine max, MapMan bin assignment (PLAZA 5.0)

Identifier: 27.2.9.2
Parent bin: Multi-process regulation > Programmed Cell Death (PCD) system > CPR5-CKI signalling pathway

Genes assigned to this bin (2):
- LOC100785771 (uncharacterized LOC100785771)
- LOC100804534 (cyclin-dependent protein kinase inhibitor SMR1)
